Glycine cleavage in Acidothermaceae bacterium B102

Genome GCA_033097465.1 (Actinomycetota); 5 of 5 orthologous groups present.

- GcvP1, Glycine cleavage system protein P (pyridoxal-binding), N-terminal domain (COG0403; EC 1.4.4.2): acdb102_42650 (BEP15954.1, 948 aa)
  N(6)-[(R)-lipoyl]-L-lysyl-[glycine-cleavage complex H protein] + glycine + H(+) = N(6)-[(R)-S(8)-aminomethyldihydrolipoyl]-L-lysyl-[glycine-cleavage complex H protein] + CO2
- GcvP2, Glycine cleavage system protein P (pyridoxal-binding), C-terminal domain (COG1003; EC 1.4.4.2): acdb102_42650 (BEP15954.1, 948 aa)
  N(6)-[(R)-lipoyl]-L-lysyl-[glycine-cleavage complex H protein] + glycine + H(+) = N(6)-[(R)-S(8)-aminomethyldihydrolipoyl]-L-lysyl-[glycine-cleavage complex H protein] + CO2
- GcvT, Glycine cleavage system protein T (aminomethyltransferase) (COG0404; EC 2.1.2.10): acdb102_36650 (BEP15354.1, 373 aa), acdb102_38800 (BEP15569.1, 812 aa), acdb102_38870 (BEP15576.1, 912 aa)
  N(6)-[(R)-S(8)-aminomethyldihydrolipoyl]-L-lysyl-[protein] + (6S)-5,6,7,8-tetrahydrofolate = N(6)-[(R)-dihydrolipoyl]-L-lysyl-[protein] + (6R)-5,10-methylene-5,6,7,8-tetrahydrofolate + NH4(+)
- GcvH, Glycine cleavage system protein H (lipoate-binding) (COG0509): acdb102_42700 (BEP15959.1, 129 aa)
- Lpd, Dihydrolipoyl dehydrogenase (COG1249; EC 1.8.1.4): acdb102_06310 (BEP12320.1, 470 aa), acdb102_12700 (BEP12959.1, 472 aa), acdb102_12990 (BEP12988.1, 452 aa), acdb102_17770 (BEP13466.1, 447 aa), acdb102_28580 (BEP14547.1, 485 aa), acdb102_36620 (BEP15351.1, 460 aa)
  N(6)-[(R)-dihydrolipoyl]-L-lysyl-[protein] + NAD(+) = N(6)-[(R)-lipoyl]-L-lysyl-[protein] + NADH + H(+)
